EMBL GEMs Photobacterium ganghwense DSM 22954: Fatty Acid Degradation
Organism: Photobacterium ganghwense DSM 22954
3 reactions and 5 genes.
The model file names no subsystems; reactions are grouped by the subsystem or pathway that their identifiers have in BiGG, VMH, KEGG or MetaCyc, so a group may be only a fragment of its pathway.

1. Acyl-CoA dehydrogenase (butanoyl-CoA) (ACOAD1), EC 1.3.99.2
   Crotonoyl-CoA + H+ + NADH => Butanoyl-CoA + NAD+  (cytosol)
   Genes: WP_047885794.1

2. Acyl-CoA dehydrogenase (hexanoyl-CoA) (ACOAD2), EC 1.3.1.44
   H+ + Trans-Hex-2-enoyl-CoA + NADH => Hexanoyl-CoA (n-C6:0CoA) + NAD+  (cytosol)
   Genes: WP_047885794.1 or WP_047886809.1

3. Fatty acid  CoA ligase  tetradecanoate (FACOAL140)
   ATP + CoA + Tetradecanoate (n-C14:0) => AMP + Diphosphate + Tetradecanoyl-CoA (n-C14:0CoA)  (cytosol)
   Genes: WP_047883534.1 or WP_047883753.1 or WP_047887672.1

Genes: WP_047885794.1, WP_047886809.1, WP_047883534.1, WP_047883753.1, WP_047887672.1